Organism: Pseudonocardia benzenivorans CB1190. Proteins placed by automatic annotation (unreviewed entries).

Sub-pathway: CoA from (R)-pantothenate
Step 1 of 5: pantothenate kinase (EC 2.7.1.33). Genes: coaX (Psed_6117, F4CLT7), coaA (Psed_3169, F4CUH5)
  (R)-pantothenate + ATP = (R)-4'-phosphopantothenate + ADP + H(+) [RHEA:16373]
Step 3 of 5: phosphopantothenoylcysteine decarboxylase (EC 4.1.1.36); phosphopantothenate--cysteine ligase (CTP) (EC 6.3.2.5). Genes: coaBC (Psed_3518, F4CZG0)
  N-[(R)-4-phosphopantothenoyl]-L-cysteine + H(+) = (R)-4'-phosphopantetheine + CO2 [RHEA:16793]
  (R)-4'-phosphopantothenate + L-cysteine + CTP = N-[(R)-4-phosphopantothenoyl]-L-cysteine + CMP + diphosphate + H(+) [RHEA:19397]
Step 4 of 5: pantetheine-phosphate adenylyltransferase (EC 2.7.7.3). Genes: coaD (Psed_4767, F4D1K2)
  (R)-4'-phosphopantetheine + ATP + H(+) = 3'-dephospho-CoA + diphosphate [RHEA:19801]
Step 5 of 5: dephospho-CoA kinase (EC 2.7.1.24). Genes: coaE (Psed_3870, F4CN25)
  3'-dephospho-CoA + ATP = ADP + CoA + H(+) [RHEA:18245]

Pathway: coenzyme A biosynthesis (cofactor biosynthesis) in Pseudonocardia benzenivorans CB1190.
